One subsystem of AGORA2 Lachnospiraceae nov ERR2230056, a genome-scale metabolic model of Lachnospiraceae nov ERR2230056, version 2.01: 17 reactions and 11 genes.
Reactions are grouped by the subsystem they have in other AGORA2 strains.

reaction | equation | compartment | EC | gene rule | PMID
adenosylcobyric acid synthase (glutamine-hydrolysing) | Adenosyl cobyrinate diamide + 4 ATP + 4 L-glutamine + 4 H2O -> adenosyl-cobyric acid + 4 ADP + 4 L-glutamate + 4 H+ + 4 phosphate | cytoplasm | 6.3.5.10 | ERR2230056.contigs.RAST.CDS.1024 | -
adenosylcobinamide-phosphate synthase | adenosyl-cobyric acid + 1-Aminopropan-2-ol + ATP -> Adenosyl cobinamide + ADP + H+ + phosphate | cytoplasm | 6.3.1.10 | ERR2230056.contigs.RAST.CDS.1030 | -
Adenosyl cobinamide kinase | Adenosyl cobinamide + ATP -> Adenosyl cobinamide phosphate + ADP + H+ | cytoplasm | 2.7.1.156 | ERR2230056.contigs.RAST.CDS.1026 | -
Adenosyl cobinamide phosphate guanyltransferase | Adenosyl cobinamide phosphate + GTP + H+ -> Adenosine-GDP-cobinamide + Diphosphate | cytoplasm | 2.7.1.156 | ERR2230056.contigs.RAST.CDS.1026 | -
Adenosylcobalamin 5-phosphate synthase | Adenosine-GDP-cobinamide + N1-(alpha-D-ribosyl)-5,6-dimethylbenzimidazole -> Adenosylcobalamin + GMP + H+ | cytoplasm | 3.1.3.73 | ERR2230056.contigs.RAST.CDS.1027 | -
Adenosyl cobinamide kinase (GTP) | Adenosyl cobinamide + GTP -> Adenosyl cobinamide phosphate + GDP + H+ | cytoplasm | 2.7.1.156 | ERR2230056.contigs.RAST.CDS.1026 | -
Cobinamide adenyltransferase | ATP + Cobinamide + H+ <-> Adenosyl cobinamide + triphosphate(5-) | cytoplasm | 2.5.1.17 | - | -
adenosylcobinamide-phosphate synthase | adenosyl-cobyric acid + D-1-Aminopropan-2-ol O-phosphate + ATP -> Adenosyl cobinamide phosphate + ADP + H+ + phosphate | cytoplasm | 6.3.1.10 | ERR2230056.contigs.RAST.CDS.1030 | -
precorrin-3B C17-methyltransferase | S-Adenosyl-L-methionine + cobalt-precorrin 3 -> S-Adenosyl-L-homocysteine + cobalt-precorrin 4 | cytoplasm | 2.1.1.131 | ERR2230056.contigs.RAST.CDS.1036 | -
precorrin-4 C11-methyltransferase | S-Adenosyl-L-methionine + cobalt-precorrin 4 -> S-Adenosyl-L-homocysteine + cobalt-precorrin 5 + H+ | cytoplasm | 2.1.1.133 | ERR2230056.contigs.RAST.CDS.1034 | -
precorrin-8X methylmutase | cobalt-precorrin 8 <-> Cobyrinate | cytoplasm | 5.4.1.2 | ERR2230056.contigs.RAST.CDS.1031 or ERR2230056.contigs.RAST.CDS.1032 | -
Oxygen Independent coproporphyrinogen-III oxidase | 2 S-Adenosyl-L-methionine + Coproporphyrinogen III -> 2 CO2 + 2 5-Deoxyadenosine + 2 L-methionine + Protoporphyrinogen IX | cytoplasm | 1.3.99.22 | - | -
precorrin-3B C17-methyltransferase | S-Adenosyl-L-methionine + Precorrin 3B -> S-Adenosyl-L-homocysteine + 3 H+ + Precorrin 4 | cytoplasm | 2.1.1.131 | ERR2230056.contigs.RAST.CDS.1036 | -
precorrin-4 C11-methyltransferase | S-Adenosyl-L-methionine + Precorrin 4 -> S-Adenosyl-L-homocysteine + H+ + Precorrin 5 | cytoplasm | 2.1.1.133 | ERR2230056.contigs.RAST.CDS.1034 | -
precorrin-8X methylmutase | H+ + Precorrin 8 -> Hydrogenobyrinate | cytoplasm | 5.4.1.2 | ERR2230056.contigs.RAST.CDS.1031 or ERR2230056.contigs.RAST.CDS.1032 | -
alpha-ribazole 5-phosphate phosphatase | N1-(5-Phospho-alpha-D-ribosyl)-5,6-dimethylbenzimidazole + H2O -> phosphate + N1-(alpha-D-ribosyl)-5,6-dimethylbenzimidazole | cytoplasm | 3.1.3.- | ERR2230056.contigs.RAST.CDS.1029 | -
sirohydrochlorin cobaltochelatase, irreversible | Co2+ + sirohydrochlorin -> cobalt-precorrin 2 + H+ | cytoplasm | 4.99.1.3 | ERR2230056.contigs.RAST.CDS.1019 or ERR2230056.contigs.RAST.CDS.1020 | -

Genes: ERR2230056.contigs.RAST.CDS.1026, ERR2230056.contigs.RAST.CDS.1030, ERR2230056.contigs.RAST.CDS.1024, ERR2230056.contigs.RAST.CDS.1027, ERR2230056.contigs.RAST.CDS.1036, ERR2230056.contigs.RAST.CDS.1034, ERR2230056.contigs.RAST.CDS.1031, ERR2230056.contigs.RAST.CDS.1032, ERR2230056.contigs.RAST.CDS.1029, ERR2230056.contigs.RAST.CDS.1019, ERR2230056.contigs.RAST.CDS.1020

Subsystem: Vitamin B12 metabolism